Momilactone biosynthesis

Organism: Oryza punctata
Source: Plant Reactome R-OPU-1119308; GO: diterpene phytoalexin biosynthetic process (GO:0051502)

Inferred computationally, by protein orthology, from the curated rice pathway; names of forms and residue numbers follow that pathway's proteins.

Part of: Secondary metabolism

Steps in order:

Reaction 1: geranylgeranyl diphosphate->syn-copalyl diphosphate
Inputs: geranylgeranyl diphosphate
Outputs: syn-copalyl diphosphate
Takes place in: plastid stroma
Enzyme or catalyst: OPUNC04G02770
Where:
  geranylgeranyl diphosphate = 2-trans,6-trans,10-trans-geranylgeranyl diphosphate
  syn-copalyl diphosphate = 5alpha,9beta,10alpha-labda-8(20),13-dien-15-yl diphosphate
Next: step 2

Reaction 2: syn-copalyl diphosphate->9beta-pimara-7,15-diene
Inputs: syn-copalyl diphosphate
Outputs: 9beta-pimara-7,15-diene
Takes place in: plastid stroma
Enzyme or catalyst: OPUNC04G02860
Next: step 3

Reaction 3: 9beta-pimara-7,15-diene->3beta-Hydroxy-9beta-pimara-7,15-diene-19,6beta-olide
Inputs: 9beta-pimara-7,15-diene
Outputs: 3beta-Hydroxy-9beta-pimara-7,15-diene-19,6beta-olide
Takes place in: plastid stroma
Enzyme or catalyst: OPUNC04G02870, aromatase activity (EC 1.14.14.14)
Next: step 4

Reaction 4: 3beta-Hydroxy-9beta-pimara-7,15-diene-19,6beta-olide->momilactone A
Inputs: 3beta-Hydroxy-9beta-pimara-7,15-diene-19,6beta-olide
Outputs: momilactone A
Takes place in: plastid stroma
Enzyme or catalyst: OPUNC04G02820

Genes (4): OPUNC04G02770, OPUNC04G02820, OPUNC04G02860, OPUNC04G02870